FMN biosynthesis in Phytophthora sojae strain P6497

Class: Cofactor biosynthesis. Proteins placed by automatic annotation (unreviewed entries).

Other members. Genes: PHYSODRAFT_257792 (G4YVH4)
